# Chlorocyclohexane and chlorobenzene degradation - Protaetiibacter sp. SSC-01
KEGG pathway proa00361
Organism: Protaetiibacter sp. SSC-01 (Prokaryotes > Bacteria > Actinomycetota > Protaetiibacter)
Projected from a reference pathway through KEGG orthologs, so not all of it need apply to this organism.
Only part of this genome's gene assignments is listed here.
Class: Metabolism > Xenobiotics biodegradation and metabolism

Reactions:
4-Chlorocatechol => 5-Chloro-2-hydroxymuconic semialdehyde. 4-Chlorocatechol + Oxygen <=> 5-Chloro-2-hydroxymuconic semialdehyde (R05406, EC 1.13.11.2). Catalysed by catechol 2,3-dioxygenase: H4J02_00670.
